Pathway: Peroxisome - Chryseobacterium shandongense
KEGG pathway csha04146
Organism: Chryseobacterium shandongense (Prokaryotes > Bacteria > Bacteroidota > Chryseobacterium)
Projected from a reference pathway through KEGG orthologs, so not all of it need apply to this organism.
Class: Cellular Processes > Transport and catabolism

Peroxisomes are essential organelles that play a key role in redox signalling and lipid homeostasis. They contribute to many crucial metabolic processes such as fatty acid oxidation, biosynthesis of ether lipids and free radical detoxification. The biogenesis of peroxisomes starts with the early peroxins PEX3, PEX16 and PEX19 and proceeds via several steps. The import of membrane proteins into peroxisomes needs PEX19 for recognition, targeting and insertion via docking at PEX3. Matrix proteins in the cytosol are recognized by peroxisomal targeting signals (PTS) and transported to the docking complex at the peroxisomal membrane. Peroxisomes' deficiencies lead to severe and often fatal inherited peroxisomal disorders (PD). PDs are usually classified in two groups. The first group is disorders of peroxisome biogenesis which include Zellweger syndrome, and the second group is single peroxisomal enzyme deficiencies.

## Genes
* EG350_13610: long-chain fatty acid--CoA ligase [K01897; EC 6.2.1.3]
* EG350_14200: long-chain fatty acid--CoA ligase [K01897; EC 6.2.1.3]
* EG350_09585: mevalonate kinase [K00869; EC 2.7.1.36]
* EG350_13060: NADP-dependent isocitrate dehydrogenase [K00031; EC 1.1.1.42]
* EG350_00550: hydroxymethylglutaryl-CoA lyase [K01640; EC 4.1.3.4]
* EG350_01445: catalase [K03781; EC 1.11.1.6]
* EG350_10645: catalase [K03781; EC 1.11.1.6]
* EG350_00255: superoxide dismutase family protein [K04565; EC 1.15.1.1]
* EG350_18395: superoxide dismutase [K04564; EC 1.15.1.1]
* EG350_18840: superoxide dismutase [K04564; EC 1.15.1.1]
